Siroheme biosynthesis in Anaerohalosphaera lusitana

Class: Porphyrin-containing compound metabolism. Proteins placed by automatic annotation (unreviewed entries).

Sub-pathway: sirohydrochlorin from precorrin-2
Step 1 of 1: precorrin-2 dehydrogenase (EC 1.3.1.76). Genes: cysG (STSP2_01674, A0A1U9NKS3)
  precorrin-2 + NAD(+) = sirohydrochlorin + NADH + 2 H(+) [RHEA:15613]
